Isoleucine, leucine, valine biosynthesis in Chelativorans AA-79

Genome GCF_029457495.1 (Alphaproteobacteria); 10 of 11 orthologous groups present.

- IlvA, Threonine deaminase (COG1171; EC 4.3.1.19): PVE73_RS06010 (WP_277366078.1, 337 aa), PVE73_RS08130 (WP_277366453.1, 310 aa), PVE73_RS14935 (WP_277363006.1, 418 aa), PVE73_RS22245 (WP_277364340.1, 325 aa)
- IlvB, Acetolactate synthase large subunit (COG0028; EC 2.2.1.6): PVE73_RS08105 (WP_277366448.1, 580 aa), PVE73_RS08580 (WP_277366536.1, 575 aa), PVE73_RS09580 (WP_277366716.1, 516 aa), PVE73_RS10480 (WP_277366881.1, 549 aa), PVE73_RS10885 (WP_277367417.1, 583 aa), PVE73_RS14040 (WP_277362846.1, 580 aa), PVE73_RS14145 (WP_277362866.1, 596 aa)
- IlvH, Acetolactate synthase small subunit (COG0440; EC 2.2.1.6): PVE73_RS10890 (WP_277366952.1, 190 aa)
- IlvC, Ketol-acid reductoisomerase (COG0059; EC 1.1.1.86): PVE73_RS10935 (WP_277366960.1, 339 aa)
- IlvD, Dihydroxyacid dehydratase (COG0129; EC 4.2.1.9): PVE73_RS00035 (WP_277364982.1, 600 aa), PVE73_RS05655 (WP_277366011.1, 611 aa), PVE73_RS13210 (WP_277367451.1, 574 aa), PVE73_RS16985 (WP_277363372.1, 581 aa), PVE73_RS21960 (WP_277364285.1, 579 aa), PVE73_RS22630 (WP_277364411.1, 604 aa)
- LeuA, Isopropylmalate synthase (COG0119; EC 2.3.3.13): PVE73_RS16245 (WP_277363240.1, 537 aa), PVE73_RS17785 (WP_277367498.1, 559 aa)
- LeuC, 3-isopropylmalate dehydratase large subunit (COG0065; EC 4.2.1.33): PVE73_RS02055 (WP_277365352.1, 469 aa), PVE73_RS21995 (WP_277364292.1, 424 aa)
- LeuD, 3-isopropylmalate dehydratase small subunit (COG0066; EC 4.2.1.33): PVE73_RS01665 (WP_277365279.1, 201 aa), PVE73_RS21990 (WP_277364291.1, 172 aa)
- IlvE, Branched-chain amino acid aminotransferase (COG0115; EC 2.6.1.42): PVE73_RS13590 (WP_277362765.1, 288 aa), PVE73_RS17455 (WP_277363459.1, 297 aa)
- AspB, Alanine aminotransferase (COG0436; EC 2.6.1.2): PVE73_RS05320 (WP_277365945.1, 392 aa), PVE73_RS09815 (WP_277366758.1, 400 aa), PVE73_RS11035 (WP_277366977.1, 397 aa), PVE73_RS15890 (WP_277363176.1, 405 aa)
Not found in this genome: TyrB (COG1448)
